Gemmobacter-aquarius (paromita98/RECONSTRUCTION-OF-GENOME-SCALE-METABOLIC-MODEL): guanosine ribonucleotides de novo biosynthesis
Organism: Paragemmobacter aquarius
19 reactions and 4 genes.

reaction | equation | compartment | EC | gene rule | PMID
ATP:2'-deoxy-5-hydroxymethylcytidine-5'-diphosphate phosphotransferase | ATP + 2'-Deoxy-5-hydroxymethylcytidine-5'-diphosphate <-> ADP + 2'-Deoxy-5-hydroxymethylcytidine-5'-triphosphate | cytosol | 2.7.4.6 | NZ_CP028918_1_1861763_1861344 | -
ATP:UDP phosphotransferase | ATP + UDP <-> ADP + UTP | cytosol | 2.7.4.6 | NZ_CP028918_1_1861763_1861344 | -
ATP:GDP phosphotransferase | ATP + GDP <-> ADP + GTP | cytosol | 2.7.4.6 | NZ_CP028918_1_1861763_1861344 | -
ATP:nucleoside-diphosphate phosphotransferase | ATP + NDP <-> ADP + NTP | cytosol | 2.7.4.6 | NZ_CP028918_1_1861763_1861344 | -
ATP:CDP phosphotransferase | ATP + CDP <-> ADP + CTP | cytosol | 2.7.4.6 | NZ_CP028918_1_1861763_1861344 | -
ATP:IDP phosphotransferase | ATP + IDP <-> ADP + ITP | cytosol | 2.7.4.6 | NZ_CP028918_1_1861763_1861344 | -
IMP:NAD+ oxidoreductase | H2O + NAD + IMP <-> H+ + NADH + XMP | cytosol | 1.1.1.205, 1.2.1.14 | NZ_CP028918_1_1739963_1738527 | -
Xanthosine-5'-phosphate:ammonia ligase (AMP-forming) | NH3 + ATP + XMP -> PPi + 3 H+ + AMP + GMP | cytosol | 6.3.5.2, 6.3.4.1 | NZ_CP028918_1_1770182_1771726 | -
ATP:GMP phosphotransferase | H+ + ATP + GMP <-> ADP + GDP | cytosol | 2.7.4.8 | NZ_CP028918_1_1894232_1893621 | -
Xanthosine-5'-phosphate:L-glutamine amido-ligase (AMP-forming) | H2O + ATP + L-Glutamine + XMP -> PPi + 3 H+ + L-Glutamate + AMP + GMP | cytosol | 6.3.5.2, 6.3.4.1 | NZ_CP028918_1_1770182_1771726 | -
ATP:dADP phosphotransferase | ATP + dADP <-> ADP + dATP | cytosol | 2.7.4.6 | NZ_CP028918_1_1861763_1861344 | -
ATP:(d)GMP phosphotransferase | H+ + ATP + dGMP <-> ADP + dGDP | cytosol | 2.7.4.8 | NZ_CP028918_1_1894232_1893621 | -
ATP:dGDP phosphotransferase | ATP + dGDP <-> ADP + dGTP | cytosol | 2.7.4.6 | NZ_CP028918_1_1861763_1861344 | -
ATP:dTDP phosphotransferase | ATP + dTDP <-> ADP + TTP | cytosol | 2.7.4.6 | NZ_CP028918_1_1861763_1861344 | -
ATP:dCDP phosphotransferase | ATP + dCDP <-> ADP + dCTP | cytosol | 2.7.4.6 | NZ_CP028918_1_1861763_1861344 | -
ATP:dUDP phosphotransferase | ATP + dUDP <-> ADP + dUTP | cytosol | 2.7.4.6 | NZ_CP028918_1_1861763_1861344 | -
ATP:dIDP phosphotransferase | ATP + dIDP <-> ADP + dITP | cytosol | 2.7.4.6 | NZ_CP028918_1_1861763_1861344 | -
6-thioinosine 5'-monophosphate:NAD+ oxidoreductase | H2O + NAD + 6-Thioinosine 5'-monophosphate <-> H+ + NADH + 6-Thioxanthine 5'-monophosphate | cytosol | 1.1.1.205, 1.2.1.14 | NZ_CP028918_1_1739963_1738527 | -
6-thioxanthine 5'-monophosphate:L-glutamine amido-ligase (AMP-forming) | H2O + ATP + L-Glutamine + 6-Thioxanthine 5'-monophosphate -> PPi + 3 H+ + L-Glutamate + AMP + 6-Thioguanosine monophosphate | cytosol | 6.3.5.2, 6.3.4.1 | NZ_CP028918_1_1770182_1771726 | -